# Redox homeostasis > thiol-based redox regulation > thioredoxin reductase activities > ferredoxin-dependent thioredoxin reductase (FTR) complex > subunit beta

Organism: Oryza sativa ssp. japonica
Source: MapMan bin assignment (PLAZA 5.0)

Genes assigned to this bin (1):
- LOC4346508 (ferredoxin-thioredoxin reductase catalytic chain, chloroplastic-like)

Identifier: 10.4.1.2.2
Parent bin: Redox homeostasis > thiol-based redox regulation > thioredoxin reductase activities > ferredoxin-dependent thioredoxin reductase (FTR) complex
